Alginate biosynthesis in Croceimicrobium hydrocarbonivorans

Class: Glycan biosynthesis. Proteins placed by automatic annotation (unreviewed entries).

Other members. Genes: H4K34_04885 (A0A7H0VHI0)
